Fatty acid elongation in Nocardia concava NBRC 100430
Subsystem of 1206741.4 (emmamglass/ProbioticsAndWomensHealth), a genome-scale metabolic model of Nocardia concava NBRC 100430. It holds 26 reactions and 46 genes.
The model file names no subsystems; reactions are grouped by the subsystem or pathway that their identifiers have in BiGG, VMH, KEGG or MetaCyc, so a group may be only a fragment of its pathway.
The model names genes by KEGG entries, such as nsr:NS506_07383. These are probably homologs, not this organism's own genes.

reaction | equation | compartment | EC | gene rule | PMID
rxn19982_c: 3-ketoacyl-CoA thiolase | 3-Oxododecanoyl-CoA + CoA ⇌ Acetyl-CoA + Decanoyl-CoA | cytosol | 2.3.1.16 | nsr:NS506_07383 or noz:DMB37_24360 or nsr:NS506_05411 or pkc:PKB_2690 or nsr:NS506_02090 or nsr:NS506_04572 or nsr:NS506_00464 | -
rxn19980_c: Acetyl-Coa C-Acyltransferase, Putative / 3-Ketoacyl-Coa Thiolase, Putative | Butyryl-CoA + Acetyl-CoA ⇌ 3-Oxohexanoyl-CoA + CoA | cytosol | 2.3.1.16, 2.3.1.9 | noo:FE634_01030 or nsr:NS506_07383 or noz:DMB37_24360 or nsr:NS506_05491 or nod:FOH10_30160 or nsr:NS506_01756 or nsr:NS506_01302 or nod:FOH10_31985 or nod:FOH10_12970 or dalk:DSCA_47930 or nsr:NS506_05411 or asd:AS9A_0436 or pkc:PKB_2690 or nsr:NS506_02090 or nsr:NS506_01055 or sjp:SJA_C1-02090 or nsr:NS506_01281 or reh:H16_A2148 or nsr:NS506_04572 or cef:CE0731 or nsr:NS506_01299 or nsr:NS506_07177 or ase:ACPL_5738 or nsr:NS506_00464 | -
rxn34734_c: 3-Hydroxyacyl-Coa Dehydrogenase (C6:0) | NADH + H+ + 3-Oxohexanoyl-CoA ⇌ NAD + (S)-Hydroxyhexanoyl-CoA | cytosol | 1.1.1.211, 1.1.1.35 | nsr:NS506_00919 or cbw:RR42_s3042 or rsn:RSPO_c01795 | -
rxn34728_c: Enoyl-Coa Hydratase (C6:0) | (S)-Hydroxyhexanoyl-CoA ⇌ (2E)-Hexenoyl-CoA + H2O | cytosol | 4.2.1.-, 4.2.1.17, 4.2.1.74 | nsr:NS506_07230 or nsr:NS506_05844 or nsr:NS506_01184 or mavi:RC58_00540 or nsr:NS506_01290 or nsr:NS506_00919 or nsr:NS506_01422 or nbr:O3I_033635 or nsr:NS506_00412 or nsr:NS506_02395 or nsr:NS506_01485 or nsr:NS506_00351 or dex:HWD60_13890 or nsr:NS506_01275 or nsr:NS506_06680 or nsr:NS506_07232 or nsr:NS506_07753 or nsr:NS506_07648 | -
rxn32210_c: Trans-Hex-2-Enoyl-Coa Reductase | NADPH + H+ + (2E)-Hexenoyl-CoA ⇌ NADP + Hexanoyl-CoA | cytosol | 1.3.1.38, 1.3.1.8 | mict:FIU95_11750 | -
rxn19989_c: Acetyl-Coa C-Acyltransferase, Putative / 3-Ketoacyl-Coa Thiolase, Putative | Acetyl-CoA + Hexanoyl-CoA ⇌ 3-Oxooctanoyl-CoA + CoA | cytosol | 2.3.1.16 | nsr:NS506_07383 or noz:DMB37_24360 or nsr:NS506_05411 or pkc:PKB_2690 or nsr:NS506_02090 or nsr:NS506_04572 or nsr:NS506_00464 | -
rxn34735_c: 3-Hydroxyacyl-Coa Dehydrogenase (C8:0) | NADH + H+ + 3-Oxooctanoyl-CoA ⇌ NAD + (S)-Hydroxyoctanoyl-CoA | cytosol | 1.1.1.211, 1.1.1.35 | nsr:NS506_00919 or cbw:RR42_s3042 or rsn:RSPO_c01795 | -
rxn34729_c: Enoyl-Coa Hydratase (C8:0) | (S)-Hydroxyoctanoyl-CoA ⇌ (2E)-Octenoyl-CoA + H2O | cytosol | 4.2.1.17, 4.2.1.74 | nsr:NS506_07230 or nsr:NS506_05844 or nsr:NS506_01184 or mavi:RC58_00540 or nsr:NS506_01290 or nsr:NS506_00919 or nsr:NS506_01422 or nbr:O3I_033635 or nsr:NS506_00412 or nsr:NS506_02395 or nsr:NS506_01485 or nsr:NS506_00351 or dex:HWD60_13890 or nsr:NS506_01275 or nsr:NS506_06680 or nsr:NS506_07232 or nsr:NS506_07753 or nsr:NS506_07648 | -
rxn33327_c: Trans-Oct-2-Enoyl-Coa Reductase | NADPH + H+ + (2E)-Octenoyl-CoA ⇌ NADP + Octanoyl-CoA | cytosol | 1.3.1.38, 1.3.1.8 | mict:FIU95_11750 | -
rxn19988_c: 3-ketoacyl-CoA thiolase | 3-Oxodecanoyl-CoA + CoA ⇌ Acetyl-CoA + Octanoyl-CoA | cytosol | 2.3.1.16 | nsr:NS506_07383 or noz:DMB37_24360 or nsr:NS506_05411 or pkc:PKB_2690 or nsr:NS506_02090 or nsr:NS506_04572 or nsr:NS506_00464 | -
rxn19979_c: 3-ketoacyl-CoA thiolase | 3-Oxopalmitoyl-CoA + CoA ⇌ Acetyl-CoA + Myristoyl-CoA | cytosol | 2.3.1.155, 2.3.1.16 | nsr:NS506_07383 or noz:DMB37_24360 or nsr:NS506_05411 or pkc:PKB_2690 or nsr:NS506_02090 or nsr:NS506_04572 or nsr:NS506_00464 | -
rxn19986_c: 3-ketoacyl-CoA thiolase | 3-Oxotetradecanoyl-CoA + CoA ⇌ Acetyl-CoA + Lauroyl-CoA | cytosol | 2.3.1.16 | nsr:NS506_07383 or noz:DMB37_24360 or nsr:NS506_05411 or pkc:PKB_2690 or nsr:NS506_02090 or nsr:NS506_04572 or nsr:NS506_00464 | -
rxn38811_c: NADPH-dependent trans-2-enoyl-CoA reductase | NADP + Lauroyl-CoA ⇌ NADPH + H+ + (2E)-Dodecenoyl-CoA | cytosol | 1.3.1.38, 1.3.1.8 | mict:FIU95_11750 | -
rxn34731_c: Enoyl-Coa Hydratase (C12:0) | (S)-3-Hydroxydodecanoyl-CoA ⇌ (2E)-Dodecenoyl-CoA + H2O | cytosol | 4.2.1.17, 4.2.1.74 | nsr:NS506_07230 or nsr:NS506_05844 or nsr:NS506_01184 or mavi:RC58_00540 or nsr:NS506_01290 or nsr:NS506_00919 or nsr:NS506_01422 or nbr:O3I_033635 or nsr:NS506_00412 or nsr:NS506_02395 or nsr:NS506_01485 or nsr:NS506_00351 or dex:HWD60_13890 or nsr:NS506_01275 or nsr:NS506_06680 or nsr:NS506_07232 or nsr:NS506_07753 or nsr:NS506_07648 | -
rxn32850_c: Trans-Tetradec-2-Enoyl-Coa Reductase | NADPH + H+ + (2E)-Tetradecenoyl-CoA ⇌ NADP + Myristoyl-CoA | cytosol | 1.3.1.38, 1.3.1.8 | mict:FIU95_11750 | -
rxn32093_c: Trans-Dec-2-Enoyl-Coa Reductase | NADPH + H+ + (2E)-Decenoyl-CoA ⇌ NADP + Decanoyl-CoA | cytosol | 1.3.1.38, 1.3.1.8 | mict:FIU95_11750 | -
rxn34737_c: 3-Hydroxyacyl-Coa Dehydrogenase (C12:0) | NADH + H+ + 3-Oxododecanoyl-CoA ⇌ NAD + (S)-3-Hydroxydodecanoyl-CoA | cytosol | 1.1.1.211, 1.1.1.35 | nsr:NS506_00919 or cbw:RR42_s3042 or rsn:RSPO_c01795 | -
rxn34738_c: 3-Hydroxyacyl-Coa Dehydrogenase (C14:0) | NADH + H+ + 3-Oxotetradecanoyl-CoA ⇌ NAD + (S)-3-Hydroxytetradecanoyl-CoA | cytosol | 1.1.1.211, 1.1.1.35 | nsr:NS506_00919 or cbw:RR42_s3042 or rsn:RSPO_c01795 | -
rxn34732_c: Enoyl-Coa Hydratase (C14:0) | (S)-3-Hydroxytetradecanoyl-CoA ⇌ (2E)-Tetradecenoyl-CoA + H2O | cytosol | 4.2.1.17, 4.2.1.74 | nsr:NS506_07230 or nsr:NS506_05844 or nsr:NS506_01184 or mavi:RC58_00540 or nsr:NS506_01290 or nsr:NS506_00919 or nsr:NS506_01422 or nbr:O3I_033635 or nsr:NS506_00412 or nsr:NS506_02395 or nsr:NS506_01485 or nsr:NS506_00351 or dex:HWD60_13890 or nsr:NS506_01275 or nsr:NS506_06680 or nsr:NS506_07232 or nsr:NS506_07753 or nsr:NS506_07648 | -
rxn34739_c: 3-Hydroxyacyl-Coa Dehydrogenase (C16:0) | NADH + H+ + 3-Oxopalmitoyl-CoA ⇌ NAD + (S)-3-Hydroxyhexadecanoyl-CoA | cytosol | 1.1.1.211, 1.1.1.35 | nsr:NS506_00919 or cbw:RR42_s3042 or rsn:RSPO_c01795 | -
rxn34733_c: Enoyl-Coa Hydratase (C16:0) | (S)-3-Hydroxyhexadecanoyl-CoA ⇌ (2E)-Hexadecenoyl-CoA + H2O | cytosol | 4.2.1.17, 4.2.1.74 | nsr:NS506_07230 or nsr:NS506_05844 or nsr:NS506_01184 or mavi:RC58_00540 or nsr:NS506_01290 or nsr:NS506_00919 or nsr:NS506_01422 or nbr:O3I_033635 or nsr:NS506_00412 or nsr:NS506_02395 or nsr:NS506_01485 or nsr:NS506_00351 or dex:HWD60_13890 or nsr:NS506_01275 or nsr:NS506_06680 or nsr:NS506_07232 or nsr:NS506_07753 or nsr:NS506_07648 | -
rxn33082_c: Hexadecanoyl-Coa:Nadp+ Trans-2-Oxidoreductase; | NADPH + H+ + (2E)-Hexadecenoyl-CoA ⇌ NADP + Palmitoyl-CoA | cytosol | 1.3.1.38, 1.3.1.8 | mict:FIU95_11750 | -
rxn20503_c: Palmitoyl-Coa Deacylase | H2O + Palmitoyl-CoA → CoA + H+ + Palmitate | cytosol | 3.1.2.2, 3.1.2.22 | mic:Mic7113_1996 | -
rxn06216_c: (3S)-3-Hydroxyacyl-CoA hydro-lyase | (S)-3-Hydroxyacyl-CoA ⇌ H2O + trans-2-Enoyl-CoA | cytosol | 4.2.1.-, 4.2.1.134, 4.2.1.17 | dex:HWD60_13890 | -
rxn34736_c: 3-Hydroxyacyl-Coa Dehydrogenase (C10:0) | NADH + H+ + 3-Oxodecanoyl-CoA ⇌ NAD + (S)-Hydroxydecanoyl-CoA | cytosol | 1.1.1.211, 1.1.1.35 | cbw:RR42_s3042 or rsn:RSPO_c01795 | -
rxn34730_c: Enoyl-Coa Hydratase (C10:0) | (S)-Hydroxydecanoyl-CoA ⇌ (2E)-Decenoyl-CoA + H2O | cytosol | 4.2.1.17, 4.2.1.74 | nsr:NS506_07230 or nsr:NS506_05844 or nsr:NS506_01184 or mavi:RC58_00540 or nsr:NS506_01290 or nsr:NS506_00919 or nsr:NS506_01422 or nbr:O3I_033635 or nsr:NS506_00412 or nsr:NS506_02395 or nsr:NS506_01485 or nsr:NS506_00351 or dex:HWD60_13890 or nsr:NS506_01275 or nsr:NS506_06680 or nsr:NS506_07232 or nsr:NS506_07753 or nsr:NS506_07648 | -

Genes: noo:FE634_01030, nsr:NS506_07383, noz:DMB37_24360, nsr:NS506_05491, nod:FOH10_30160, nsr:NS506_01756, nsr:NS506_01302, nod:FOH10_31985, nod:FOH10_12970, dalk:DSCA_47930, nsr:NS506_05411, asd:AS9A_0436, pkc:PKB_2690, nsr:NS506_02090, nsr:NS506_01055, sjp:SJA_C1-02090, nsr:NS506_01281, reh:H16_A2148, nsr:NS506_04572, cef:CE0731, nsr:NS506_01299, nsr:NS506_07177, ase:ACPL_5738, nsr:NS506_00464, nsr:NS506_07230, nsr:NS506_05844, nsr:NS506_01184, mavi:RC58_00540, nsr:NS506_01290, nsr:NS506_00919, nsr:NS506_01422, nbr:O3I_033635, nsr:NS506_00412, nsr:NS506_02395, nsr:NS506_01485, nsr:NS506_00351, dex:HWD60_13890, nsr:NS506_01275, nsr:NS506_06680, nsr:NS506_07232, nsr:NS506_07753, nsr:NS506_07648, mic:Mic7113_1996, cbw:RR42_s3042, rsn:RSPO_c01795, mict:FIU95_11750